Lipopolysaccharide biosynthesis in Nitratiruptor tergarcus DSM 16512

Class: Bacterial outer membrane biogenesis. Proteins placed by automatic annotation (unreviewed entries).

Member: 3-deoxy-8-phosphooctulonate synthase (EC 2.5.1.55). Genes: kdsA (SAMN05660197_1951, A0A1W1WVA1)
  D-arabinose 5-phosphate + phosphoenolpyruvate + H2O = 3-deoxy-alpha-D-manno-2-octulosonate-8-phosphate + phosphate [RHEA:14053]
